superpathway of L-isoleucine biosynthesis I

Organism: Oryza glaberrima
Source: OglaberrimaCyc enzyme list, placed on PMN pathways by enzyme name (computationally predicted pathway/genome database)

Identifier: PWY-3001
Pathway class: L-isoleucine Biosynthesis
Sub-pathways: L-isoleucine biosynthesis I (from threonine); L-threonine biosynthesis; L-homoserine biosynthesis; L-aspartate biosynthesis
Linked pathways: oxaloacetate -> TCA cycle I (prokaryotic)
Evidence in the reference record: computational

Summary (from the reference record of this pathway):
In AraCyc: This pathway has been computationally predicted to exist in Arabidopsis thaliana and has been filtered through a preliminary screen of human curation, during which it was assessed, based on various cues found in the literature (e.g.: chemical compounds found in Arabidopsis; mention of pathway/reactions), that the pathway might be relevant in Arabidopsis. Nevertheless, its existence in Arabidopsis requires to be experimentally ascertained. Further curation will ensue to confirm the first pass of validation.

Steps:
[L-aspartate biosynthesis]
1. oxaloacetate + L-glutamate <=> L-aspartate + 2-oxoglutarate (EC 2.6.1.1; ASPAMINOTRANS-RXN)
   enzyme: aspartate transaminase, encoded by ORGLA02G0312600, ORGLA06G0149200, ORGLA02G0090000, ORGLA01G0326500, ORGLA01G0257600
[L-homoserine biosynthesis]
2. L-aspartate + ATP => L-aspartyl-4-phosphate + ADP (EC 2.7.2.4; ASPARTATEKIN-RXN)
   enzyme: aspartate kinase, encoded by ORGLA03G0379100, ORGLA09G0064200, ORGLA09G0032700, ORGLA08G0101800, ORGLA07G0093500, ORGLA01G0363400
3. L-aspartyl-4-phosphate + NADPH + H+ <=> L-aspartate 4-semialdehyde + phosphate + NADP+ (EC 1.2.1.11; ASPARTATE-SEMIALDEHYDE-DEHYDROGENASE-RXN)
   enzyme: aspartate-semialdehyde dehydrogenase, encoded by ORGLA03G0320100
4. L-aspartate 4-semialdehyde + NAD(P)H + H+ => L-homoserine + NAD(P)+ (EC 1.1.1.3; HOMOSERDEHYDROG-RXN)
   enzyme: homoserine dehydrogenase, encoded by ORGLA12G0012600, ORGLA09G0064200, ORGLA09G0032700, ORGLA08G0101800, ORGLA05G0090100
[L-threonine biosynthesis]
5. L-homoserine + ATP => H+ + O-phospho-L-homoserine + ADP (EC 2.7.1.39; HOMOSERKIN-RXN)
   enzyme: homoserine kinase, encoded by ORGLA02G0336500
6. O-phospho-L-homoserine + H2O => phosphate + L-threonine (EC 4.2.3.1; THRESYN-RXN)
   enzyme: threonine synthase, encoded by ORGLA05G0213500, ORGLA01G0225700
[L-isoleucine biosynthesis I (from threonine)]
7. L-threonine => (Z)-2-aminobutenoate + H2O (RXN-15122)
   enzyme: threonine deaminase, encoded by ORGLA03G0294200
8. (Z)-2-aminobutenoate => 2-iminobutanoate (RXN-15121; spontaneous)
9. 2-iminobutanoate + H2O => 2-oxobutanoate + ammonium (EC 3.5.99.10; RXN-15123; spontaneous)
   follows step 7
10. H+ + pyruvate + 2-oxobutanoate => (S)-2-aceto-2-hydroxybutanoate + CO2 (EC 2.2.1.6; ACETOOHBUTSYN-RXN)
   no enzyme is linked to this step in the database
   follows step 7
11. H+ + (S)-2-aceto-2-hydroxybutanoate + NADPH => (R)-2,3-dihydroxy-3-methylpentanoate + NADP+ (EC 1.1.1.86; ACETOOHBUTREDUCTOISOM-RXN)
   no enzyme is linked to this step in the database
12. (R)-2,3-dihydroxy-3-methylpentanoate => (3S)-3-methyl-2-oxopentanoate + H2O (EC 4.2.1.9; DIHYDROXYMETVALDEHYDRAT-RXN)
   no enzyme is linked to this step in the database
13. L-glutamate + (3S)-3-methyl-2-oxopentanoate => L-isoleucine + 2-oxoglutarate (EC 2.6.1.42; BRANCHED-CHAINAMINOTRANSFERILEU-RXN)
   no enzyme is linked to this step in the database

Genes (18): ORGLA02G0312600, ORGLA06G0149200, ORGLA02G0090000, ORGLA01G0326500, ORGLA01G0257600, ORGLA03G0379100, ORGLA09G0064200, ORGLA09G0032700, ORGLA08G0101800, ORGLA07G0093500, ORGLA01G0363400, ORGLA03G0320100, ORGLA12G0012600, ORGLA05G0090100, ORGLA02G0336500, ORGLA05G0213500, ORGLA01G0225700, ORGLA03G0294200
